Organism: Streptomyces scabiei 87.22. Proteins placed by automatic annotation (unreviewed entries).

Other members. Genes: SCAB_53791 (C9YWN1), SCAB_80731 (C9ZHI9)

Pathway: protein glycosylation (protein modification) in Streptomyces scabiei 87.22.
